One subsystem of 2592067.3 (emmamglass/ProbioticsAndWomensHealth), a genome-scale metabolic model of Tsukamurella asaccharolytica: 7 reactions and 10 genes.
The model file names no subsystems; reactions are grouped by the subsystem or pathway that their identifiers have in BiGG, VMH, KEGG or MetaCyc, so a group may be only a fragment of its pathway.
Identifiers like tsm:ASU32_21440 are KEGG genes, often of other species, which seem to stand in for this genome's matching genes.

- Acetate + ATP <-> Acetylphosphate + ADP in the cytosol. Acetate Kinase (Ec:2.7.2.1) (EC 2.7.2.15), encoded by tsm:ASU32_21440 or gpo:GPOL_c06370.
- Phosphate + Acetyl-CoA <-> CoA + Acetylphosphate in the cytosol. Acetyl-Coa:Phosphate Acetyltransferase (EC 2.3.1.8), encoded by rha:RHA1_ro02197 or tsm:ASU32_21445.
- H+ + 3-Sulfinoalanine -> Hypotaurine + CO2 in the cytosol. 3-Sulfino-L-alanine carboxy-lyase (EC 4.1.1.15, 4.1.1.29), encoded by tpr:Tpau_1616.
- H+ + L-Cysteate -> CO2 + Taurine in the cytosol. 3-Sulfo-L-Alanine Carboxy-Lyase (Taurine-Forming) (EC 4.1.1.-, 4.1.1.15, 4.1.1.29), encoded by tpr:Tpau_1616.
- Taurine + 2-Oxoglutarate <-> Sulfoacetaldehyde + L-Glutamate in the cytosol. Taurine:2-oxoglutarate aminotransferase (EC 2.6.1.55), encoded by tsm:ASU32_02415.
- (5-L-Glutamyl)-peptide + Taurine <-> 5-Glutamyl-taurine + Peptide in the cytosol. (5-L-Glutamyl)-Peptide:Taurine 5-Glutamyltransferase (EC 2.3.2.2), encoded by amd:AMED_0106 or tsm:ASU32_14035 or phh:AFB00_27685.
- O2 + 2-Oxoglutarate + Taurine -> Aminoacetaldehyde + CO2 + Succinate + Sulfite in the cytosol. Taurine, 2-oxoglutarate:O2 oxidoreductase (sulfite-forming) (EC 1.14.11.17), encoded by acc:BDGL_001190.

Subsystem: Taurine and hypotaurine metabolism